MapMan bin: RNA processing > pre-mRNA splicing > spliceosome-associated non-snRNP factor activities > SMU splicing factor complex > component SMU1
Species: Saccharum spontaneum
Database: MapMan bin assignment (PLAZA 5.0)
Identifier: 16.2.6.10.1
Parent bin: RNA processing > pre-mRNA splicing > spliceosome-associated non-snRNP factor activities > SMU splicing factor complex

Genes assigned to this bin (2):
- Sspon.03G0033260-1B
- Sspon.03G0033260-2C
